One subsystem of AGORA2 Campylobacter sputorum bv faecalis CCUG 20703, a genome-scale metabolic model of Campylobacter sputorum bv faecalis CCUG 20703, version 2.01: 9 reactions and 1 gene.

1. Cobinamide adenyltransferase, EC 2.5.1.17
   ATP + Cobinamide + H+ <=> Adenosyl cobinamide + triphosphate(5-)  (cytosol)

2. Adenosyl cobinamide kinase, EC 2.7.1.156
   Adenosyl cobinamide + ATP => Adenosyl cobinamide phosphate + ADP + H+  (cytosol)

3. Adenosyl cobinamide phosphate guanyltransferase, EC 2.7.1.156
   Adenosyl cobinamide phosphate + GTP + H+ => Adenosine-GDP-cobinamide + Diphosphate  (cytosol)

4. Adenosylcobalamin 5-phosphate synthase, EC 3.1.3.73
   Adenosine-GDP-cobinamide + N1-(alpha-D-ribosyl)-5,6-dimethylbenzimidazole => Adenosylcobalamin + GMP + H+  (cytosol)

5. Oxygen Independent coproporphyrinogen-III oxidase, EC 1.3.99.22
   2 S-Adenosyl-L-methionine + Coproporphyrinogen III => 2 CO2 + 2 5-Deoxyadenosine + 2 L-methionine + Protoporphyrinogen IX  (cytosol)
   Genes: CSF_RS06565

6. alpha-ribazole 5-phosphate phosphatase, EC 3.1.3.-
   N1-(5-Phospho-alpha-D-ribosyl)-5,6-dimethylbenzimidazole + H2O => phosphate + N1-(alpha-D-ribosyl)-5,6-dimethylbenzimidazole  (cytosol)

7. uroporphyrinogen methyltransferase, EC 2.1.1.107
   2 S-Adenosyl-L-methionine + Uroporphyrinogen III => 2 S-Adenosyl-L-homocysteine + dihydrosirohydrochlorin + H+  (cytosol)

8. sirohydrochlorin dehydrogenase (NAD), EC 1.3.1.76, 2.1.1.107
   dihydrosirohydrochlorin + NAD+ => H+ + NADH + sirohydrochlorin  (cytosol)

9. sirohydrochlorin ferrochelatase, EC 2.1.1.107, 1.3.1.76, 4.99.1.4
   Fe2+ + sirohydrochlorin => 3 H+ + Siroheme  (cytosol)

Subsystem: Vitamin B12 metabolism